Chlorocyclohexane and chlorobenzene degradation - Streptomyces kanamyceticus
KEGG pathway ska00361
Organism: Streptomyces kanamyceticus (Prokaryotes > Bacteria > Actinomycetota > Streptomyces)
Projected from a reference pathway through KEGG orthologs, so not all of it need apply to this organism.
Class: Metabolism > Xenobiotics biodegradation and metabolism

[Reactions]
- 2,5-Dichloro-carboxymethylenebut-2-en-4-olide => 2,5-Dichloro-4-oxohex-2-enedioate. 2,5-Dichloro-carboxymethylenebut-2-en-4-olide + H2O <=> 2,5-Dichloro-4-oxohex-2-enedioate (R06835, EC 3.1.1.45). Catalysed by carboxymethylenebutenolidase: CP970_01170.
- Chloroacetic acid => Glycolate. Chloroacetic acid + H2O <=> Glycolate + Hydrochloric acid (R05287, EC 3.8.1.2, 3.8.1.3). Catalysed by 2-haloacid dehalogenase: CP970_42085; haloacetate dehalogenase: CP970_19480.
- cis-2-Chloro-4-carboxymethylenebut-2-en-1,4-olide => 2-Chloromaleylacetate. cis-2-Chloro-4-carboxymethylenebut-2-en-1,4-olide + H2O <=> 2-Chloromaleylacetate (R05511, EC 3.1.1.45). Catalysed by carboxymethylenebutenolidase: CP970_01170.
- trans-4-Carboxymethylenebut-2-en-4-olide => 2-Maleylacetate. trans-4-Carboxymethylenebut-2-en-4-olide + H2O <=> 2-Maleylacetate (R06838, EC 3.1.1.45). Catalysed by carboxymethylenebutenolidase: CP970_01170.
- cis-4-Carboxymethylenebut-2-en-4-olide => 2-Maleylacetate. cis-4-Carboxymethylenebut-2-en-4-olide + H2O <=> 2-Maleylacetate (R03893, EC 3.1.1.45). Catalysed by carboxymethylenebutenolidase: CP970_01170.
- Protoanemonin => cis-Acetylacrylate. Protoanemonin + H2O <=> cis-Acetylacrylate (R05510, EC 3.1.1.45). Catalysed by carboxymethylenebutenolidase: CP970_01170.
- 2,3,5-Trichlorodienelactone => 2,3,5-Trichloromaleylacetate. 2,3,5-Trichlorodienelactone + H2O <=> 2,3,5-Trichloromaleylacetate (R09136, EC 3.1.1.45). Catalysed by carboxymethylenebutenolidase: CP970_01170.
